3,4-dihydroxybenzoate biosynthesis in Streptomyces himalayensis subsp. aureolus

Class: Aromatic compound metabolism. Proteins placed by automatic annotation (unreviewed entries).

Sub-pathway: 3,4-dihydroxybenzoate from 3-dehydroquinate
Step 2 of 2: 3-dehydroshikimate dehydratase (EC 4.2.1.118). Genes: H1V43_31650 (A0A7W2D6R6)
  3-dehydroshikimate = 3,4-dihydroxybenzoate + H2O [RHEA:24848]
